Organism: Moellerella wisconsensis ATCC 35017. Proteins placed by automatic annotation (unreviewed entries).

Sub-pathway: (S)-tetrahydrodipicolinate from L-aspartate
Step 1 of 4: aspartate kinase (EC 2.7.2.4). Genes: M992_0873 (A0A0N0IB47)
  L-aspartate + ATP = 4-phospho-L-aspartate + ADP [RHEA:23776]
Step 1 of 4: aspartate kinase (EC 2.7.2.4); homoserine dehydrogenase (EC 1.1.1.3). Genes: M992_1035 (A0A0N0ZBP4)
  L-aspartate + ATP = 4-phospho-L-aspartate + ADP [RHEA:23776]
  L-homoserine + NAD(+) = L-aspartate 4-semialdehyde + NADH + H(+) [RHEA:15757]
  L-homoserine + NADP(+) = L-aspartate 4-semialdehyde + NADPH + H(+) [RHEA:15761]
Step 1 of 4: aspartate kinase (EC 2.7.2.4); homoserine dehydrogenase (EC 1.1.1.3). Genes: M992_0518 (A0A0N0IBU4)
  L-aspartate + ATP = 4-phospho-L-aspartate + ADP [RHEA:23776]
  L-homoserine + NADP(+) = L-aspartate 4-semialdehyde + NADPH + H(+) [RHEA:15761]
  L-homoserine + NAD(+) = L-aspartate 4-semialdehyde + NADH + H(+) [RHEA:15757]
Step 2 of 4: aspartate-semialdehyde dehydrogenase (EC 1.2.1.11). Genes: asd (M992_0610, A0A0N0IBM3)
  L-aspartate 4-semialdehyde + phosphate + NADP(+) = 4-phospho-L-aspartate + NADPH + H(+) [RHEA:24284]
Step 3 of 4: 4-hydroxy-tetrahydrodipicolinate synthase (EC 4.3.3.7). Genes: dapA (M992_1802, A0A0N0Z827)
  L-aspartate 4-semialdehyde + pyruvate = (2S,4S)-4-hydroxy-2,3,4,5-tetrahydrodipicolinate + H2O + H(+) [RHEA:34171]
Step 4 of 4: 4-hydroxy-tetrahydrodipicolinate reductase (EC 1.17.1.8). Genes: dapB (M992_1053, A0A0N0IAZ2)
  (S)-2,3,4,5-tetrahydrodipicolinate + NADP(+) + H2O = (2S,4S)-4-hydroxy-2,3,4,5-tetrahydrodipicolinate + NADPH + H(+) [RHEA:35331]
  (S)-2,3,4,5-tetrahydrodipicolinate + NAD(+) + H2O = (2S,4S)-4-hydroxy-2,3,4,5-tetrahydrodipicolinate + NADH + H(+) [RHEA:35323]

Sub-pathway: DL-2,6-diaminopimelate from (S)-tetrahydrodipicolinate
Step 1 of 1: diaminopimelate dehydrogenase (EC 1.4.1.16). Genes: M992_1178 (A0A0N0IB45)
  meso-2,6-diaminopimelate + NADP(+) + H2O = (S)-2-amino-6-oxoheptanedioate + NH4(+) + NADPH + H(+) [RHEA:13561]

Sub-pathway: LL-2,6-diaminopimelate from (S)-tetrahydrodipicolinate (succinylase route)
Step 1 of 3: 2,3,4,5-tetrahydropyridine-2,6-dicarboxylate N-succinyltransferase (EC 2.3.1.117). Genes: dapD (M992_0058, A0A0N1KID1)
  (S)-2,3,4,5-tetrahydrodipicolinate + succinyl-CoA + H2O = (S)-2-succinylamino-6-oxoheptanedioate + CoA [RHEA:17325]
Step 2 of 3: succinyldiaminopimelate transaminase (EC 2.6.1.17); acetylornithine transaminase (EC 2.6.1.11). Genes: argD (M992_0804, A0A0N0IBG1)
  N-succinyl-(2S,6S)-2,6-diaminopimelate + 2-oxoglutarate = (S)-2-succinylamino-6-oxoheptanedioate + L-glutamate [RHEA:11960]
  N(2)-acetyl-L-ornithine + 2-oxoglutarate = N-acetyl-L-glutamate 5-semialdehyde + L-glutamate [RHEA:18049]
Step 3 of 3: succinyl-diaminopimelate desuccinylase (EC 3.5.1.18). Genes: dapE (M992_1811, A0A0N0Z9Y7)
  N-succinyl-(2S,6S)-2,6-diaminopimelate + H2O = (2S,6S)-2,6-diaminopimelate + succinate [RHEA:22608]

Sub-pathway: DL-2,6-diaminopimelate from LL-2,6-diaminopimelate
Step 1 of 1: diaminopimelate epimerase (EC 5.1.1.7). Genes: dapF (M992_0412, A0A0N0ZBK7)
  (2S,6S)-2,6-diaminopimelate = meso-2,6-diaminopimelate [RHEA:15393]

Sub-pathway: L-lysine from DL-2,6-diaminopimelate
Step 1 of 1: diaminopimelate decarboxylase (EC 4.1.1.20). Genes: lysA (M992_2800, A0A0N0Z7G5)
  meso-2,6-diaminopimelate + H(+) = L-lysine + CO2 [RHEA:15101]

Pathway: L-lysine biosynthesis via DAP pathway (amino-acid biosynthesis) in Moellerella wisconsensis ATCC 35017.
